Manes.08G005700 targets
Manihot esculenta, PlantRegMap

Method: promoter motif matches that lie in conserved elements or pass the FunTFBS conservation filter

Targets with a functional binding site (FunTFBS) (15):
Manes.04G095600, Manes.05G109000, Manes.08G168100, Manes.16G131900, Manes.05G104700, Manes.15G147700, Manes.13G129500, Manes.02G041700, Manes.16G006700, Manes.18G107200, Manes.10G110700, Manes.13G153800, Manes.02G225000, Manes.15G141200, Manes.04G030300

Targets with a motif in a conserved element (99):
Manes.13G133000, Manes.05G050600, Manes.S044500, Manes.01G262000, Manes.03G079100, Manes.14G115100, Manes.06G069000, Manes.13G000200, Manes.14G045000, Manes.12G121100, Manes.03G073800, Manes.11G034100, Manes.03G047800, Manes.08G128300, Manes.13G072200, Manes.09G174000, Manes.15G154500, Manes.14G161900, Manes.02G101400, Manes.02G035400, Manes.08G080100, Manes.S086900, Manes.03G038200, Manes.18G065800, Manes.13G142900,
Manes.16G046300, Manes.02G194100, Manes.11G070400, Manes.02G177700, Manes.14G005100, Manes.16G067700, Manes.02G198000, Manes.14G005000, Manes.05G108500, Manes.08G051300, Manes.12G042000, Manes.17G108900, Manes.01G241400, Manes.12G035200, Manes.06G022800, Manes.14G153000, Manes.11G090400, Manes.06G164800, Manes.08G133900, Manes.12G062700, Manes.18G074400, Manes.04G093900, Manes.16G062100, Manes.05G205700, Manes.07G025800,
Manes.09G027200, Manes.08G124700, Manes.03G049500, Manes.03G196800, Manes.14G062700, Manes.12G035300, Manes.02G147400, Manes.15G049500, Manes.06G130300, Manes.17G034900, Manes.18G061800, Manes.16G125300, Manes.05G203200, Manes.05G087800, Manes.12G030700, Manes.11G014200, Manes.15G028800, Manes.08G093000, Manes.02G159500, Manes.02G081500, Manes.09G027300, Manes.01G252400, Manes.12G097000, Manes.11G035600, Manes.14G078500,
Manes.06G176700, Manes.12G023300, Manes.13G147600, Manes.06G054300, Manes.02G142500, Manes.17G003200, Manes.15G024200, Manes.02G045800, Manes.02G182700, Manes.13G141500, Manes.12G039400, Manes.12G046800, Manes.02G144700, Manes.02G122200, Manes.01G073000, Manes.13G031900, Manes.14G002400, Manes.04G020100, Manes.01G098300, Manes.01G242200, Manes.10G001900, Manes.06G126700, Manes.05G110000, Manes.S055800
